Organism: Pachycephala philippinensis. Proteins placed by automatic annotation (unreviewed entries).

Other members. Genes: Gk_0 (PACPHI_R13562, A0A7K9P7M7), Gk_1 (PACPHI_R08441, A0A7K9PW62)

Pathway: glycerol degradation via glycerol kinase pathway (polyol metabolism) in Pachycephala philippinensis.
